# Cell cycle organisation > mitosis and meiosis > meiotic recombination > DNA strand exchange > recombinase (DMC1)

Organism: Schrenkiella parvula
Source: MapMan bin assignment (PLAZA 5.0)

Genes assigned to this bin (1):
- Sp3g20580

Identifier: 13.3.5.4.1
Parent bin: Cell cycle organisation > mitosis and meiosis > meiotic recombination > DNA strand exchange
